L-histidine biosynthesis in Roseicitreum antarcticum

Class: Amino-acid biosynthesis. Proteins placed by automatic annotation (unreviewed entries).

Sub-pathway: L-histidine from 5-phospho-alpha-D-ribose 1-diphosphate
Step 1 of 9: ATP phosphoribosyltransferase (EC 2.4.2.17). Genes: SAMN04488238_107174 (A0A1H3B072)
  1-(5-phospho-beta-D-ribosyl)-ATP + diphosphate = 5-phospho-alpha-D-ribose 1-diphosphate + ATP [RHEA:18473]
Step 2 of 9: phosphoribosyl-ATP diphosphatase (EC 3.6.1.31). Genes: hisE (SAMN04488238_102364, A0A1H2UF54)
  1-(5-phospho-beta-D-ribosyl)-ATP + H2O = 1-(5-phospho-beta-D-ribosyl)-5'-AMP + diphosphate + H(+) [RHEA:22828]
Step 3 of 9: phosphoribosyl-AMP cyclohydrolase (EC 3.5.4.19); phosphoribosyl-ATP diphosphatase (EC 3.6.1.31). Genes: hisI (SAMN04488238_109161, A0A1H3CIX3)
  1-(5-phospho-beta-D-ribosyl)-5'-AMP + H2O = 1-(5-phospho-beta-D-ribosyl)-5-[(5-phospho-beta-D-ribosylamino)methylideneamino]imidazole-4-carboxamide [RHEA:20049]
  1-(5-phospho-beta-D-ribosyl)-ATP + H2O = 1-(5-phospho-beta-D-ribosyl)-5'-AMP + diphosphate + H(+) [RHEA:22828]
Step 4 of 9: 1-(5-phosphoribosyl)-5-[(5-phosphoribosylamino)methylideneamino]imidazole-4-carboxamide isomerase (EC 5.3.1.16). Genes: hisA (SAMN04488238_103213, A0A1H2VYG1)
  1-(5-phospho-beta-D-ribosyl)-5-[(5-phospho-beta-D-ribosylamino)methylideneamino]imidazole-4-carboxamide = 5-[(5-phospho-1-deoxy-D-ribulos-1-ylimino)methylamino]-1-(5-phospho-beta-D-ribosyl)imidazole-4-carboxamide [RHEA:15469]
Step 5 of 9: imidazole glycerol-phosphate synthase (EC 4.3.2.10). Genes: hisF (SAMN04488238_102363, A0A1H2UEY8), SAMN04488238_109175 (A0A1H3CIC5)
  5-[(5-phospho-1-deoxy-D-ribulos-1-ylimino)methylamino]-1-(5-phospho-beta-D-ribosyl)imidazole-4-carboxamide + L-glutamine = D-erythro-1-(imidazol-4-yl)glycerol 3-phosphate + 5-amino-1-(5-phospho-beta-D-ribosyl)imidazole-4-carboxamide + L-glutamate + H(+) [RHEA:24793]
Step 5 of 9: imidazole glycerol-phosphate synthase (EC 4.3.2.10); glutaminase (EC 3.5.1.2). Genes: hisH (SAMN04488238_108185, A0A1H3BTZ3), hisH (SAMN04488238_109174, A0A1H3CIG3)
  5-[(5-phospho-1-deoxy-D-ribulos-1-ylimino)methylamino]-1-(5-phospho-beta-D-ribosyl)imidazole-4-carboxamide + L-glutamine = D-erythro-1-(imidazol-4-yl)glycerol 3-phosphate + 5-amino-1-(5-phospho-beta-D-ribosyl)imidazole-4-carboxamide + L-glutamate + H(+) [RHEA:24793]
  L-glutamine + H2O = L-glutamate + NH4(+) [RHEA:15889]
Step 6 of 9: imidazoleglycerol-phosphate dehydratase (EC 4.2.1.19). Genes: hisB (SAMN04488238_108184, A0A1H3BUN0)
  D-erythro-1-(imidazol-4-yl)glycerol 3-phosphate = 3-(imidazol-4-yl)-2-oxopropyl phosphate + H2O [RHEA:11040]
Step 7 of 9: histidinol-phosphate transaminase (EC 2.6.1.9). Genes: hisC (SAMN04488238_103396, A0A1H2WIK2)
  L-histidinol phosphate + 2-oxoglutarate = 3-(imidazol-4-yl)-2-oxopropyl phosphate + L-glutamate [RHEA:23744]
Step 9 of 9: histidinol dehydrogenase (EC 1.1.1.23). Genes: hisD (SAMN04488238_103230, A0A1H2W067)
  L-histidinol + 2 NAD(+) + H2O = L-histidine + 2 NADH + 3 H(+) [RHEA:20641]
